Organism: Lacticaseibacillus brantae DSM 23927. Proteins placed by automatic annotation (unreviewed entries).

Sub-pathway: D-glyceraldehyde 3-phosphate and acetaldehyde from 2-deoxy-alpha-D-ribose 1-phosphate
Step 2 of 2: deoxyribose-phosphate aldolase (EC 4.1.2.4). Genes: deoC (FC34_GL001841, A0A0R2AVA9)
  2-deoxy-D-ribose 5-phosphate = D-glyceraldehyde 3-phosphate + acetaldehyde [RHEA:12821]

Pathway: 2-deoxy-D-ribose 1-phosphate degradation (carbohydrate degradation) in Lacticaseibacillus brantae DSM 23927.
